# Carbapenem biosynthesis - Blautia producta DSM 935
KEGG pathway bcoc00332
Organism: Blautia producta DSM 935 (Prokaryotes > Bacteria > Clostridia > Blautia)
Derived from the reference map by orthology, which does not show that the pathway is active here.
Class: Metabolism > Biosynthesis of other secondary metabolites

Carbapenems are broad-spectrum beta-lactam antibiotics, which are often considered as the antibiotics of last resort. A naturally occurring carbapenem, thienamycin, was first discovered in Streptomyces cattleya. This diagram shows how a simple carbapenem, carbapenem-3-carboxylate, is synthesized from malonyl-CoA and pyrroline-5-carboxylate. For structurally complex carbapenems, such as thienamycin, olivanic acid, epi-thienamycin and carbapenems of the OA-6129 group, uncertainty remains about the mechanism and timing for the inversion of the C-5 carbapenam bridgehead, the desaturation of the C-2/C-3 bond and the attachment of the C-2 and C-6 side chains.

Reactions
* L-Glutamate => L-Glutamyl 5-phosphate. ATP + L-Glutamate <=> ADP + L-Glutamyl 5-phosphate (R00239, EC 2.7.2.11). Catalysed by glutamate 5-kinase: proB (BLCOC_28050).
* L-Glutamyl 5-phosphate => L-Glutamate 5-semialdehyde. L-Glutamate 5-semialdehyde + Orthophosphate + NADP+ <=> L-Glutamyl 5-phosphate + NADPH + H+ (R03313, EC 1.2.1.41). Catalysed by glutamate-5-semialdehyde dehydrogenase: proA (BLCOC_44490).

Compounds on the reference map, across all species
CoA; L-Glutamate; Malonyl-CoA; L-Proline; Pantetheine; Pantetheine 4'-phosphate; L-Glutamate 5-semialdehyde; L-Glutamyl 5-phosphate; (S)-1-Pyrroline-5-carboxylate; Thienamycin; (5R)-Carbapen-2-em-3-carboxylate; Epithienamycin E; (2S,5S)-trans-Carboxymethylproline; (3S,5S)-Carbapenam-3-carboxylic acid; 8-Dehydroxythienamycin; Northienamycin; PS-5; OA-6129 B1; OA-6129 B2; N-Acetylthienamycin; Epithienamycin F; OA-6129 A; OA-6129 C; MM 4550; Deacetylepithienamycin F; C20818; C20819; 2,3-Dihydrothienamycin; C20821; C20822; C20823; (2R,3R,5R)-2-(S-Pantetheinyl)-carbapenam-3-carboxylate; (2R,3R,5S,6R)-6-(Methyl)-2-(S-pantetheinyl)-carbapenam-3-carboxylate; (2R,3R,5S,6R)-6-(Ethyl)-2-(S-pantetheinyl)-carbapenam-3-carboxylate; 6-Desethyl-OA-6129 A; C23073

Related pathways
* Arginine and proline metabolism
